Organism: Variibacter gotjawalensis GJW-30, genome GCF_002355335.1 (Alphaproteobacteria); 9 of 12 orthologous groups of one pathway present.

- AtpA, FoF1-type ATP synthase, alpha subunit (COG0056; EC 7.1.2.2): GJW30_RS05880 (WP_096352888.1, 510 aa)
  ATP + H2O + 4 H(+)(in) = ADP + phosphate + 5 H(+)(out)
- AtpD, FoF1-type ATP synthase, beta subunit (COG0055; EC 7.1.2.2): GJW30_RS05895 (WP_096352897.1, 474 aa)
  ATP + H2O + 4 H(+)(in) = ADP + phosphate + 5 H(+)(out)
- AtpG, FoF1-type ATP synthase, gamma subunit (COG0224; EC 7.1.2.2): GJW30_RS05885 (WP_096352891.1, 295 aa)
  ATP + H2O + 4 H(+)(in) = ADP + phosphate + 5 H(+)(out)
- AtpH, FoF1-type ATP synthase, delta subunit (COG0712; EC 7.1.2.2): GJW30_RS05875 (WP_096352885.1, 186 aa)
  ATP + H2O + 4 H(+)(in) = ADP + phosphate + 5 H(+)(out)
- AtpC, FoF1-type ATP synthase, epsilon subunit (COG0355; EC 7.1.2.2): GJW30_RS05900 (WP_096352900.1, 139 aa)
  ATP + H2O + 4 H(+)(in) = ADP + phosphate + 5 H(+)(out)
- AtpB, FoF1-type ATP synthase, membrane subunit a (COG0356; EC 7.1.2.2): GJW30_RS02050 (WP_096351026.1, 250 aa)
  ATP + H2O + 4 H(+)(in) = ADP + phosphate + 5 H(+)(out)
- AtpF, FoF1-type ATP synthase, membrane subunit b or b' (COG0711; EC 7.1.2.2): GJW30_RS02035 (WP_096351019.1, 161 aa), GJW30_RS02040 (WP_096351021.1, 179 aa)
  ATP + H2O + 4 H(+)(in) = ADP + phosphate + 5 H(+)(out)
- AtpE, FoF1-type ATP synthase, membrane subunit c/Archaeal/vacuolar-type H+-ATPase, subunit K (COG0636; EC 7.1.2.2): GJW30_RS02045 (WP_096351023.1, 75 aa)
  ATP + H2O + 4 H(+)(in) = ADP + phosphate + 5 H(+)(out)
- AtpZ, FoF1-type ATP synthase AtpZ/Atp1/AtpQ subunit, putative Ca2+/Mg2+ transporter (COG5336; EC 7.1.2.2): GJW30_RS02055 (WP_096351029.1, 116 aa)
  ATP + H2O + 4 H(+)(in) = ADP + phosphate + 5 H(+)(out)
Not found in this genome: AtpI (COG3312), Atp1 (COG5756), AtpR (COG5757)

Pathway or system: FoF1-type ATP synthase.
